# Solute transport > channels > calcium-permeable channel (OSCA)

Organism: Lolium perenne
Source: MapMan bin assignment (PLAZA 5.0)

Genes assigned to this bin (16):
- V3.Lp_chr1_0G11964
- V3.Lp_chr1_0G13102
- V3.Lp_chr2_0G12002
- V3.Lp_chr2_0G12762
- V3.Lp_chr3_0G17416
- V3.Lp_chr3_0G24272
- V3.Lp_chr3_0G3210
- V3.Lp_chr4_0G17432
- V3.Lp_chr4_0G6378
- V3.Lp_chr4_0G8222
- V3.Lp_chr5_0G262
- V3.Lp_chr5_0G272
- V3.Lp_chr5_0G3210
- V3.Lp_chr6_0G12536
- V3.Lp_chr6_0G20088
- V3.Lp_scaffold_297G32

Identifier: 24.3.7
Parent bin: Solute transport > channels
